One subsystem of KBase model GCF_000013865.1, a genome-scale metabolic model of Polaromonas sp. JS666: 38 reactions and 41 genes.
The model file names no subsystems; reactions are grouped by the subsystem or pathway that their identifiers have in BiGG, VMH, KEGG or MetaCyc, so a group may be only a fragment of its pathway.

reaction | equation | compartment | EC | gene rule | PMID
ATP:CMP phosphotransferase | ATP + CMP + H+ ⇌ ADP + CDP | cytosol | 2.7.4.14, 2.7.4.25 | BPRO_RS08910 and BPRO_RS13915 | -
2'-Deoxycytidine diphosphate:oxidized-thioredoxin 2'-oxidoreductase | CDP + trdrd → H2O + dCDP + trdox | cytosol | 1.17.4.1 | BPRO_RS05465 or BPRO_RS05470 | -
ATP:dCDP phosphotransferase | ATP + dCDP ⇌ ADP + dCTP | cytosol | 2.7.4.6 | BPRO_RS12970 | -
dCTP aminohydrolase | H2O + H+ + dCTP → NH3 + dUTP | cytosol | 3.5.4.13 | BPRO_RS07500 | -
ATP:dUDP phosphotransferase | ATP + dUDP ⇌ ADP + dUTP | cytosol | 2.7.4.6 | BPRO_RS12970 | -
dUTP nucleotidohydrolase | H2O + dUTP → PPi + 2 H+ + dUMP | cytosol | 3.6.1.19, 3.6.1.23 | BPRO_RS15880 | -
2'-Deoxyuridine 5'-monophosphate phosphohydrolase | H2O + dUMP → Phosphate + Deoxyuridine | cytosol | 3.1.3.5 | BPRO_RS03615 or BPRO_RS15270 | -
5,10-Methylenetetrahydrofolate:dUMP C-methyltransferase | 5-10-Methylenetetrahydrofolate + dUMP → dTMP + Dihydrofolate | cytosol | 2.1.1.45 | BPRO_RS09075 | -
Thymidylate 5'-phosphohydrolase | H2O + dTMP → Phosphate + Thymidine | cytosol | 3.1.3.35, 3.1.3.5 | BPRO_RS03615 | -
thymidine:phosphate deoxy-alpha-D-ribosyltransferase | Phosphate + Thymidine ⇌ Thymine + deoxyribose-1-phosphate | cytosol | 2.4.2.2, 2.4.2.4 | BPRO_RS22645 and BPRO_RS23230 and BPRO_RS05900 | -
ATP:dTMP phosphotransferase | ATP + H+ + dTMP ⇌ ADP + dTDP | cytosol | 2.7.4.12, 2.7.4.13, 2.7.4.9 | BPRO_RS12515 | -
ATP:dTDP phosphotransferase | ATP + dTDP ⇌ ADP + TTP | cytosol | 2.7.4.6 | BPRO_RS12970 | -
ATP:dCMP phosphotransferase | ATP + H+ + dCMP ⇌ ADP + dCDP | cytosol | 2.7.4.14, 2.7.4.25 | BPRO_RS08910 and BPRO_RS13915 | -
NADPH:oxidized-thioredoxin oxidoreductase | NADPH + H+ + trdox ⇌ NADP + trdrd | cytosol | 1.6.4.5, 1.8.1.9 | BPRO_RS11600 and BPRO_RS18980 | -
2'-Deoxyuridine 5'-diphosphate:oxidized-thioredoxin 2'-oxidoreductase | UDP + trdrd → H2O + dUDP + trdox | cytosol | 1.17.4.1 | BPRO_RS05465 or BPRO_RS05470 | -
ATP:CDP phosphotransferase | ATP + CDP ⇌ ADP + CTP | cytosol | 2.7.4.6 | BPRO_RS12970 | -
UTP:ammonia ligase(ADP-forming) | ATP + NH3 + UTP ⇌ ADP + Phosphate + CTP + 2 H+ | cytosol | 6.3.4.2 | BPRO_RS15895 | -
CTP aminohydrolase | H2O + CTP + H+ → NH3 + UTP | cytosol | 3.5.4.13 | BPRO_RS07500 | -
UTP:L-glutamine amido-ligase (ADP-forming) | H2O + ATP + L-Glutamine + UTP → ADP + Phosphate + L-Glutamate + CTP + 2 H+ | cytosol | 6.3.4.2 | BPRO_RS15895 | -
ATP:UDP phosphotransferase | ATP + UDP ⇌ ADP + UTP | cytosol | 2.7.4.6 | BPRO_RS12970 | -
2'-Deoxycytidine 5'-monophosphate phosphohydrolase | H2O + dCMP → Phosphate + Deoxycytidine | cytosol | 3.1.3.-, 3.1.3.5 | BPRO_RS03615 | -
Cytosine aminohydrolase | H2O + H+ + Cytosine → NH3 + Uracil | cytosol | 3.5.4.1 | BPRO_RS09735 and BPRO_RS09725 | -
uracil hydro-lyase (adding D-ribose 5-phosphate;pseudouridine-5'-phosphate-forming) | Uracil + ribose-5-phosphate → H2O + Pseudouridine 5'-phosphate | cytosol | 3.2.-.-, 4.2.1.70 | (BPRO_RS12065 and BPRO_RS18035 and BPRO_RS02975 and BPRO_RS05575) or (BPRO_RS18250 and BPRO_RS17275 and BPRO_RS08955 and BPRO_RS12985 and BPRO_RS12975) | -
UMP:diphosphate phospho-alpha-D-ribosyltransferase | Uracil + PRPP → PPi + H+ + UMP | cytosol | 2.4.2.9 | BPRO_RS09750 and BPRO_RS05650 | -
Uridine 5'-monophosphate phosphohydrolase | H2O + UMP → Phosphate + Uridine | cytosol | 3.1.3.5 | BPRO_RS03615 | -
ATP:UMP phosphotransferase | ATP + H+ + UMP → ADP + UDP | cytosol | 2.7.4.14, 2.7.4.22, 2.7.4.4 | - | -
Orotidine-5'-phosphate:diphosphate phospho-alpha-D-ribosyl-transferase | PRPP + Orotate → PPi + H+ + Orotidylic acid | cytosol | 2.4.2.10 | BPRO_RS01090 | -
orotidine-5'-phosphate carboxy-lyase (UMP-forming) | H+ + Orotidylic acid → CO2 + UMP | cytosol | 4.1.1.23 | BPRO_RS23095 | -
(S)-Dihydroorotate amidohydrolase | H2O + S-Dihydroorotate ⇌ H+ + N-Carbamoyl-L-aspartate | cytosol | 3.5.2.3 | BPRO_RS05660 and BPRO_RS05060 | -
Cytidine-5'-monophosphate phosphohydrolase | H2O + CMP → Phosphate + Cytidine | cytosol | 3.1.3.5, 3.1.3.91 | BPRO_RS03615 | -
ITP:cytidine 5'-phosphotransferase | ITP + Cytidine ⇌ CMP + H+ + IDP | cytosol | 2.7.1.48 | BPRO_RS08910 and BPRO_RS13915 | -
5-Methylcytosine aminohydrolase | H2O + H+ + 5-Methylcytosine → NH3 + Thymine | cytosol | 3.5.4.1 | BPRO_RS09735 and BPRO_RS09725 | -
hydrogen-carbonate:L-glutamine amido-ligase (ADP-forming, carbamate-phosphorylating) | H2O + 2 ATP + L-Glutamine + H2CO3 → 2 ADP + Phosphate + L-Glutamate + 2 H+ + Carbamoylphosphate | cytosol | 6.3.5.5 | BPRO_RS13305 and BPRO_RS13310 | -
Carbamoyl-phosphate:L-aspartate carbamoyltransferase | L-Aspartate + Carbamoylphosphate → Phosphate + H+ + N-Carbamoyl-L-aspartate | cytosol | 2.1.3.2 | BPRO_RS05655 | -
5,6-Dihydrouracil amidohydrolase | H2O + Hydrouracil → H+ + 3-Ureidopropanoate | cytosol | 3.5.2.2 | BPRO_RS02700 and BPRO_RS03360 | -
N-Carbamoyl-beta-alanine amidohydrolase | H2O + 2 H+ + 3-Ureidopropanoate → CO2 + NH3 + beta-Alanine | cytosol | 3.5.1.6 | BPRO_RS07465 and BPRO_RS01885 | -
5,6-Dihydrothymine amidohydrolase | H2O + Dihydrothymine → H+ + 3-Ureidoisobutyrate | cytosol | 3.5.2.2 | BPRO_RS02700 and BPRO_RS03360 | -
3-Ureidoisobutyrate amidohydrolase | H2O + 2 H+ + 3-Ureidoisobutyrate → CO2 + NH3 + 3-Aminoisobutanoate | cytosol | 3.5.1.6 | BPRO_RS07465 and BPRO_RS01885 | -

Subsystem: Pyrimidine metabolism